# Taurine and hypotaurine metabolism - Lucilia cuprina (Australian sheep blowfly)
KEGG pathway lcq00430
Organism: Lucilia cuprina (Australian sheep blowfly) (Eukaryotes > Animals > Insects > Diptera)
Genes are placed on KEGG's reference pathway by orthology. The organism may not use every step.
Class: Metabolism > Metabolism of other amino acids

Reactions
- L-Cysteine => 3-Sulfino-L-alanine. L-Cysteine + Oxygen <=> 3-Sulfino-L-alanine (R00893, EC 1.13.11.20). Catalysed by cysteine dioxygenase: 111684854.
- L-Cysteate => Taurine. L-Cysteate <=> Taurine + CO2 (R01682, EC 4.1.1.15, 4.1.1.29). Catalysed by glutamate decarboxylase: Gad1 (111683310); sulfinoalanine decarboxylase / aspartate 1-decarboxylase: black (111683412), 111677891.
- Taurine => 5-L-Glutamyl-taurine. (5-L-Glutamyl)-peptide + Taurine <=> Peptide + 5-L-Glutamyl-taurine (R01687, EC 2.3.2.2). Catalysed by gamma-glutamyltranspeptidase / glutathione hydrolase / leukotriene-C4 hydrolase: 111678912, 111678920, 111685986.
- 3-Sulfino-L-alanine => Hypotaurine. 3-Sulfino-L-alanine <=> Hypotaurine + CO2 (R02466, EC 4.1.1.15, 4.1.1.29). Catalysed by glutamate decarboxylase: Gad1; sulfinoalanine decarboxylase / aspartate 1-decarboxylase: black, 111677891.
- Cysteamine => Hypotaurine. Cysteamine + Oxygen <=> Hypotaurine (R02467, EC 1.13.11.19). Catalysed by cysteamine dioxygenase: 111678517.

Compounds on the reference map, across all species
Pyruvate; Acetyl-CoA; L-Glutamate; 2-Oxoglutarate; Acetate; L-Alanine; Acetaldehyde; Sulfite; L-Cysteine; Acetyl phosphate; Taurine; L-Cysteate; Hypotaurine; Sulfoacetaldehyde; 3-Sulfino-L-alanine; Cysteamine; Taurocyamine; N-Phosphotaurocyamine; Taurocholate; 2-Hydroxyethanesulfonate; 5-L-Glutamyl-taurine; Aminoacetaldehyde; Sulfoacetate; Sulfoacetyl-CoA

Related pathways
- Cysteine and methionine metabolism; Glutathione metabolism; Pyruvate metabolism; Sulfur metabolism
